Pathway: Chloroalkane and chloroalkene degradation - Desulfitobacterium metallireducens
KEGG pathway dmt00625
Organism: Desulfitobacterium metallireducens (Prokaryotes > Bacteria > Clostridia > Desulfitobacterium)
Derived from the reference map by orthology, which does not show that the pathway is active here.
Class: Metabolism > Xenobiotics biodegradation and metabolism

## Reactions
- Chloroacetaldehyde => Chloroacetic acid. Chloroacetaldehyde + NAD+ + H2O <=> Chloroacetic acid + NADH + H+ (R05286, EC 1.2.1.3). Catalysed by aldehyde dehydrogenase (NAD+): DESME_14670.
- trans-3-Chloro-2-propene-1-ol => trans-3-Chloroallyl aldehyde. trans-3-Chloro-2-propene-1-ol + NAD+ <=> trans-3-Chloroallyl aldehyde + NADH + H+ (R05233, EC 1.1.1.1). Catalysed by alcohol dehydrogenase, propanol-preferring: DESME_02850; alcohol dehydrogenase: DESME_01170.
- trans-3-Chloroallyl aldehyde => trans-3-Chloroacrylic acid. trans-3-Chloroallyl aldehyde + H2O <=> trans-3-Chloroacrylic acid + 2 H+ (R05237, EC 1.2.1.3). Catalysed by aldehyde dehydrogenase (NAD+): DESME_14670.
- cis-3-Chloro-2-propene-1-ol => cis-3-Chloroallyl aldehyde. cis-3-Chloro-2-propene-1-ol + NAD+ <=> cis-3-Chloroallyl aldehyde + NADH + H+ (R05234, EC 1.1.1.1). Catalysed by alcohol dehydrogenase, propanol-preferring: DESME_02850; alcohol dehydrogenase: DESME_01170.
- cis-3-Chloroallyl aldehyde => cis-3-Chloroacrylic acid. cis-3-Chloroallyl aldehyde + H2O <=> cis-3-Chloroacrylic acid + 2 H+ (R05238, EC 1.2.1.3). Catalysed by aldehyde dehydrogenase (NAD+): DESME_14670.
